Pathway: Carbon fixation pathways in prokaryotes - Flexistipes sinusarabici
KEGG pathway fsi00720
Organism: Flexistipes sinusarabici (Prokaryotes > Bacteria > Deferribacterota > Flexistipes)
Genes are placed on KEGG's reference pathway by orthology. The organism may not use every step.
Only part of this genome's gene assignments is listed here.
Class: Metabolism > Energy metabolism

[Phosphate acetyltransferase-acetate kinase pathway, acetyl-CoA => acetate (module M00579, complete in this genome)]
1. Acetyl-CoA <=> Acetyl phosphate. Acetyl-CoA + Orthophosphate <=> CoA + Acetyl phosphate (R00230, EC 2.3.1.8). Catalysed by phosphate acetyltransferase: Flexsi_0239.
2. Acetyl phosphate <=> Acetate. ATP + Acetate <=> ADP + Acetyl phosphate (R00315, EC 2.7.2.1). Catalysed by acetate kinase: Flexsi_0240.

[Reductive citrate cycle (Arnon-Buchanan cycle) (module M00173, partly present)]
1. Acetyl-CoA => Pyruvate. 2 Reduced ferredoxin + Acetyl-CoA + CO2 + 2 H+ <=> 2 Oxidized ferredoxin + Pyruvate + CoA (R01196, EC 1.2.7.1, 1.2.7.11). Catalysed by 2-oxoglutarate/2-oxoacid ferredoxin oxidoreductase subunit alpha: Flexsi_0030, Flexsi_0692, Flexsi_0883; 2-oxoglutarate/2-oxoacid ferredoxin oxidoreductase subunit beta: Flexsi_0031, Flexsi_0693, Flexsi_0884; pyruvate-ferredoxin/flavodoxin oxidoreductase: Flexsi_0760. Alternatively: Pyruvate + CoA + Oxidized flavodoxin <=> Acetyl-CoA + CO2 + Reduced flavodoxin (R10866, EC 1.2.8.1). Catalysed by pyruvate-ferredoxin/flavodoxin oxidoreductase: Flexsi_0760.
2. Pyruvate => Phosphoenolpyruvate. ATP + Pyruvate + Orthophosphate <=> AMP + Phosphoenolpyruvate + Diphosphate (R00206, EC 2.7.9.1). Catalysed by pyruvate, orthophosphate dikinase: Flexsi_0087.
3. Phosphoenolpyruvate => Oxaloacetate. Reaction R00345.
  Alternative to steps 2-3: Pyruvate => Oxaloacetate. ATP + Pyruvate + HCO3- <=> ADP + Orthophosphate + Oxaloacetate (R00344, EC 6.4.1.1). Catalysed by pyruvate carboxylase: Flexsi_1790.
4. Oxaloacetate => (S)-Malate. (S)-Malate + NAD+ <=> Oxaloacetate + NADH + H+ (R00342, EC 1.1.1.37). Catalysed by malate dehydrogenase: Flexsi_0688.
5. (S)-Malate <=> Fumarate. (S)-Malate <=> Fumarate + H2O (R01082, EC 4.2.1.2). Catalysed by fumarate hydratase, class I: Flexsi_0685; fumarate hydratase subunit beta: Flexsi_0684; fumarate hydratase, class II: Flexsi_0664.
6. Fumarate <=> Succinate. Quinone + Succinate <=> Hydroquinone + Fumarate (R02164, EC 1.3.5.1). Catalysed by succinate dehydrogenase flavoprotein subunit: Flexsi_0697; succinate dehydrogenase iron-sulfur subunit: Flexsi_0696; succinate dehydrogenase cytochrome b subunit: Flexsi_0699; succinate dehydrogenase membrane anchor subunit: Flexsi_0698.
7. Succinate => Succinyl-CoA. Reaction R00405.
8. Succinyl-CoA => 2-Oxoglutarate. 2 Reduced ferredoxin + Succinyl-CoA + CO2 + 2 H+ <=> 2 Oxidized ferredoxin + 2-Oxoglutarate + CoA (R01197, EC 1.2.7.11, 1.2.7.3). Catalysed by 2-oxoglutarate/2-oxoacid ferredoxin oxidoreductase subunit alpha: Flexsi_0030, Flexsi_0692, Flexsi_0883; 2-oxoglutarate/2-oxoacid ferredoxin oxidoreductase subunit beta: Flexsi_0031, Flexsi_0693, Flexsi_0884.
9. 2-Oxoglutarate => Isocitrate. Isocitrate + NADP+ <=> 2-Oxoglutarate + CO2 + NADPH + H+ (R00267, EC 1.1.1.42). Catalysed by isocitrate dehydrogenase: Flexsi_0687.
10. Isocitrate => cis-Aconitate. Isocitrate <=> cis-Aconitate + H2O (R01900, EC 4.2.1.3). Catalysed by aconitate hydratase 2 / 2-methylisocitrate dehydratase: Flexsi_0686; aconitate hydratase A / 2-methylisocitrate dehydratase: Flexsi_1518.
11. cis-Aconitate => Citrate. Citrate <=> cis-Aconitate + H2O (R01325, EC 4.2.1.3). Catalysed by aconitate hydratase 2 / 2-methylisocitrate dehydratase: Flexsi_0686; aconitate hydratase A / 2-methylisocitrate dehydratase: Flexsi_1518.
12. Citrate => (3S)-Citryl-CoA. Reaction R01322.
13. (3S)-Citryl-CoA => Oxaloacetate + Acetyl-CoA. Reaction R00354.

[Further reactions]
  Acetyl-CoA => Malonyl-CoA. ATP + Acetyl-CoA + HCO3- <=> ADP + Orthophosphate + Malonyl-CoA (R00742, EC 6.4.1.2). Catalysed by acetyl-CoA carboxylase, biotin carboxylase subunit: Flexsi_0533, Flexsi_1820; acetyl-CoA carboxylase carboxyl transferase subunit alpha: Flexsi_1034; acetyl-CoA carboxylase carboxyl transferase subunit beta: Flexsi_0819; acetyl-CoA carboxylase biotin carboxyl carrier protein: Flexsi_1821.
  (S)-Methylmalonyl-CoA => (R)-Methylmalonyl-CoA. (R)-Methylmalonyl-CoA <=> (S)-Methylmalonyl-CoA (R02765, EC 5.1.99.1). Catalysed by methylmalonyl-CoA/ethylmalonyl-CoA epimerase: Flexsi_0136.
  (R)-Methylmalonyl-CoA <=> Succinyl-CoA (R00833, EC 5.4.99.2). Catalysed by methylmalonyl-CoA mutase: Flexsi_0535.
  Acetoacetyl-CoA => Acetyl-CoA. 2 Acetyl-CoA <=> CoA + Acetoacetyl-CoA (R00238, EC 2.3.1.9). Catalysed by acetyl-CoA C-acetyltransferase: Flexsi_0169, Flexsi_2058.
  CO2 => CO. CO + H2O + 2 Oxidized ferredoxin <=> CO2 + 2 Reduced ferredoxin + 2 H+ (R07157, EC 1.2.7.4). Catalysed by anaerobic carbon-monoxide dehydrogenase iron sulfur subunit: Flexsi_1402.
  Acetate => Acetyl-CoA. ATP + Acetate + CoA <=> AMP + Diphosphate + Acetyl-CoA (R00235, EC 6.2.1.1). Catalysed by acetyl-CoA synthetase: Flexsi_0885, Flexsi_2311.

[Modules complete in this genome]
  Phosphate acetyltransferase-acetate kinase pathway, acetyl-CoA => acetate (M00579)
